Enterococcus faecium ISMMS_VRE_8

Carbohydrate-active enzymes of this genome, by CAZy family (locus or protein name [GenBank protein]).
Taxonomy ID: 1352
Lineage: cellular organisms; Bacteria; Bacillati; Bacillota; Bacilli; Lactobacillales; Enterococcaceae; Enterococcus
Glycoside Hydrolases (GH) in 59 proteins; GlycosylTransferases (GT) in 22 proteins; Polysaccharide Lyases (PL) in 1 proteins; Carbohydrate Esterases (CE) in 5 proteins; Auxiliary Activitys (AA) in 1 proteins; Carbohydrate-Binding Modules (CBM) in 8 proteins

GH1
  AL021_04165 [AOM33659.1]
  AL021_04410 [AOM33703.1]
  AL021_13685 [AOM35404.1]
  AL021_05660 [AOM33942.1]
  AL021_16075 [AOM35923.1]
  AL021_02945 [AOM33434.1]
  AL021_10220 [AOM34754.1]
  AL021_08470 [AOM34428.1]
  AL021_04180 [AOM33662.1]
  AL021_02895 [AOM33425.1]
GH2
  AL021_00500 (fragment) [AOM32977.1]
  AL021_11285 [AOM34951.1]
  AL021_01100 [AOM33086.1]
GH3
  AL021_11280 [AOM34950.1]
GH4
  AL021_13930 [AOM35453.1]
  AL021_10215 [AOM34753.1]
GH13
  AL021_11980 [AOM35083.1]
  AL021_06070 [AOM34008.1]
  AL021_04185 [AOM33663.1]
  AL021_03785 [AOM33588.1]
GH23
  AL021_06440 [AOM34074.1]
  AL021_13580 [AOM35383.1]
GH28
  AL021_07490 [AOM34246.1]
  AL021_07520 [AOM34251.1]
GH32
  AL021_15555 [AOM35833.1]
GH36
  AL021_01105 [AOM33087.1]
GH38
  AL021_07400 [AOM34228.1]
GH43
  AL021_08190 [AOM34377.1]
GH43+CBM91
  AL021_07510 [AOM34249.1]
GH51
  AL021_08185 [AOM34376.1]
  AL021_08160 [AOM34371.1]
GH53+CBM61
  AL021_05645 [AOM33939.1]
GH65
  AL021_06105 [AOM34015.1]
  AL021_03985 [AOM33625.1]
GH73
  AL021_00715 [AOM33012.1]
  AL021_16950 [AOM36099.1]
  AL021_15300 [AOM35786.1]
  AL021_06660 [AOM34113.1]
  AL021_06415 [AOM34071.1]
  AL021_03825 [AOM33595.1]
  AL021_13060 [AOM35289.1]
  AL021_11200 [AOM34937.1]
  AL021_16560 [AOM36020.1]
GH73+CBM50
  AL021_12440 [AOM35174.1]
GH73+CBM50+CBM50+CBM50+CBM50+CBM50+CBM50
  AL021_07250 [AOM34199.1]
GH78
  AL021_12095 [AOM35106.1]
GH85
  AL021_04860 (fragment) [AOM33787.1]
GH88
  AL021_09320 [AOM35646.1]
  AL021_09310 [AOM34579.1]
GH92
  AL021_07385 [AOM34225.1]
GH105
  AL021_07485 [AOM34245.1]
  AL021_04800 [AOM33775.1]
GH125
  AL021_07395 [AOM34227.1]
GH154
  AL021_09315 [AOM34580.1]
GH170
  AL021_02800 [AOM33406.1]
  AL021_12525 [AOM35191.1]
GH172
  AL021_02555 [AOM33360.1]
GHnc
  AL021_10935 [AOM34891.1]
GT1
  AL021_13905 [AOM35448.1]
GT2
  AL021_04625 [AOM33743.1]
  AL021_03260 [AOM33493.1]
  AL021_14470 [AOM35541.1]
  AL021_14475 [AOM35542.1]
  AL021_14545 [AOM35555.1]
  AL021_04080 [AOM33643.1]
  AL021_14535 [AOM35553.1]
  AL021_14465 [AOM35540.1]
GT2+GT2
  AL021_14485 [AOM35544.1]
GT4
  AL021_14265 [AOM35500.1]
  AL021_14260 [AOM35499.1]
GT8
  AL021_11555 [AOM35000.1]
  AL021_11560 [AOM35001.1]
GT28
  AL021_02115 [AOM33277.1]
GT51
  AL021_12390 [AOM35165.1]
  AL021_07415 [AOM34231.1]
  AL021_10165 [AOM34743.1]
GT119
  AL021_12850 [AOM35249.1]
  AL021_11735 [AOM35658.1]
  AL021_03235 [AOM33488.1]
GTnc
  AL021_14540 [AOM35554.1]
PL9
  AL021_03345 [AOM35601.1]
CE4
  AL021_00555 [AOM32985.1]
  AL021_09835 [AOM34680.1]
CE8
  AL021_07500 (fragment) [AOM34247.1]
CE9
  AL021_13125 [AOM35299.1]
CE12
  AL021_07435 [AOM34235.1]
AA10
  AL021_14340 [AOM35515.1]
CBM34+GH13
  AL021_11825 [AOM35052.1]
CBM50
  AL021_13175 [AOM35308.1]
  AL021_12715 [AOM35226.1]
  AL021_03550 [AOM33546.1]